Organism: Methanofollis aquaemaris. Proteins placed by automatic annotation (unreviewed entries).

Sub-pathway: UDP from UMP (UMPK route)
Step 1 of 1: UMP kinase (EC 2.7.4.22). Genes: pyrH (RJ40_03745, A0A8A3S4K8)
  UMP + ATP = UDP + ADP [RHEA:24400]

Sub-pathway: CTP from UDP
Step 2 of 2: CTP synthase (glutamine hydrolyzing) (EC 6.3.4.2). Genes: pyrG (RJ40_03350, A0A8A3S4D0)
  UTP + L-glutamine + ATP + H2O = CTP + L-glutamate + ADP + phosphate + 2 H(+) [RHEA:26426]
  UTP + NH4(+) + ATP = CTP + ADP + phosphate + 2 H(+) [RHEA:16597]
  L-glutamine + H2O = L-glutamate + NH4(+) [RHEA:15889]

Pathway: CTP biosynthesis via de novo pathway (pyrimidine metabolism) in Methanofollis aquaemaris.
